MapMan bin: Secondary metabolism > phenolics
Species: Fragaria vesca
Database: MapMan bin assignment (PLAZA 5.0)
Identifier: 9.2
Parent bin: Secondary metabolism
Child terms with annotated genes: Secondary metabolism > phenolics > p-coumaroyl-CoA biosynthesis (12); Secondary metabolism > phenolics > flavonoid biosynthesis (55); Secondary metabolism > phenolics > coumarin biosynthesis (2)

Secondary metabolism > phenolics > p-coumaroyl-CoA biosynthesis (12):
FvH4_1g03541, FvH4_3g45191, FvH4_3g45300, FvH4_3g40570, FvH4_6g30950, FvH4_6g27940, FvH4_6g16060, FvH4_7g33990, FvH4_6g30930, FvH4_6g21491, FvH4_4g09340, FvH4_7g19130

Secondary metabolism > phenolics > flavonoid biosynthesis (55):
- FvH4_1g04190
- FvH4_1g11810
- FvH4_2g02610
- FvH4_2g05600
- FvH4_2g05603
- FvH4_2g05604
- FvH4_2g05630
- FvH4_2g05660
- FvH4_2g05671
- FvH4_2g05680
- FvH4_2g09060
- FvH4_2g19350
- FvH4_2g19500
- FvH4_2g26440
- FvH4_2g28040
- FvH4_2g28050
- FvH4_2g39520
- FvH4_3g02000
- FvH4_3g02980
- FvH4_3g04660
- FvH4_3g04670
- FvH4_3g04680
- FvH4_3g09780
- FvH4_3g13000
- FvH4_3g34800
- FvH4_4g00310
- FvH4_4g03650
- FvH4_4g03660
- FvH4_4g09980
- FvH4_4g15000
- FvH4_4g15010
- FvH4_4g15020
- FvH4_4g28110
- FvH4_4g29060
- FvH4_4g29061
- FvH4_4g32970
- FvH4_5g01170
- FvH4_5g13300
- FvH4_5g14010
- FvH4_5g22960
- FvH4_5g35140
- FvH4_5g38000
- FvH4_6g00020
- FvH4_6g14450
- FvH4_6g20570
- FvH4_6g22820
- FvH4_6g22840
- FvH4_6g38591
- FvH4_7g01160
- FvH4_7g16600
- FvH4_7g20870
- FvH4_7g23180
- FvH4_7g25890
- FvH4_7g32980
- FvH4_7g33840

Secondary metabolism > phenolics > coumarin biosynthesis (2):
- FvH4_3g08120
- FvH4_1g16270
